Pathway: Steroid degradation - Methylibium petroleiphilum
KEGG pathway mpt00984
Organism: Methylibium petroleiphilum (Prokaryotes > Bacteria > Betaproteobacteria > Methylibium)
Derived from the reference map by orthology, which does not show that the pathway is active here.
Class: Metabolism > Xenobiotics biodegradation and metabolism

## Reactions
Testosterone => Androstenedione. Testosterone + NAD+ <=> Androstenedione + NADH + H+ (R01836, EC 1.1.1.51). Catalysed by 3(or 17)beta-hydroxysteroid dehydrogenase: Mpe_A0884.
Testosterone => Androstenedione. Testosterone + NADP+ <=> Androstenedione + NADPH + H+ (R01838, EC 1.1.1.51). Catalysed by 3(or 17)beta-hydroxysteroid dehydrogenase: Mpe_A0884.
Epiandrosterone => 5alpha-Androstane-3,17-dione. Epiandrosterone + NAD+ <=> 5alpha-Androstane-3,17-dione + NADH + H+ (R09956, EC 1.1.1.51). Catalysed by 3(or 17)beta-hydroxysteroid dehydrogenase: Mpe_A0884.
Dehydroepiandrosterone => 5-Androstene-3,17-dione. Dehydroepiandrosterone + NAD+ <=> 5-Androstene-3,17-dione + NADH + H+ (R09957, EC 1.1.1.51). Catalysed by 3(or 17)beta-hydroxysteroid dehydrogenase: Mpe_A0884.
